# Pnpla4
Organism: Rattus norvegicus (translated from human by orthology)
Evidence: text mining, prediction, high-throughput screens or automatic expansion of pathway diagrams; not curated as such by hand
Identifier: D4A227

Text-mined or predicted regulation:
- Transcription factors without a cited paper, each regulates transcription of Pnpla4: A0A8I5ZMQ8, E2f4, Esr1, Foxa1, Prdm14, Tfap2c [PAZAR, DoRothEA confidence D]